# Vesicle trafficking > ER export trafficking > Coat protein II (COPII) coatomer machinery > coat protein complex > Sec23/24 cargo adaptor subcomplex > component Sec24

Organism: Sorghum bicolor
Source: MapMan bin assignment (PLAZA 5.0)

Genes assigned to this bin (2):
- LOC8075772 (protein transport protein Sec24-like CEF)
- LOC8080287 (protein transport protein Sec24-like At3g07100)

Identifier: 22.1.1.1.3.2
Parent bin: Vesicle trafficking > ER export trafficking > Coat protein II (COPII) coatomer machinery > coat protein complex > Sec23/24 cargo adaptor subcomplex
